Pathway: Fluorobenzoate degradation - Streptomyces kanamyceticus
KEGG pathway ska00364
Organism: Streptomyces kanamyceticus (Prokaryotes > Bacteria > Actinomycetota > Streptomyces)
The steps and any description are KEGG's general ones. This genome's genes are matched to them by orthology.
Class: Metabolism > Xenobiotics biodegradation and metabolism

Reactions:
  Bromoxynil => 3,5-Dibromo-4-hydroxybenzamide. Bromoxynil + H2O <=> 3,5-Dibromo-4-hydroxybenzamide (R07780, EC 4.2.1.84). Catalysed by nitrile hydratase subunit alpha: nthA (CP970_27180); nitrile hydratase subunit beta: CP970_27170, CP970_27175.
  5-Fluoromuconolactone => 2-Maleylacetate. 5-Fluoromuconolactone + H2O <=> 2-Maleylacetate + Hydrofluoric acid (R08120, EC 3.1.1.45). Catalysed by carboxymethylenebutenolidase: CP970_01170.
  4-Fluoromuconolactone => 2-Maleylacetate. 4-Fluoromuconolactone + H2O <=> 2-Maleylacetate + Hydrofluoric acid (R08121, EC 3.1.1.45). Catalysed by carboxymethylenebutenolidase: CP970_01170.
